pentose phosphate pathway

Organism: Linum usitatissimum
Source: FlaxCyc enzyme list, placed on PMN pathways by enzyme name (computationally predicted pathway/genome database)

Identifier: PENTOSE-P-PWY
Synonyms: pentose shunt; hexose monophosphate shunt; phosphogluconate pathway; superpathway of oxidative and non-oxidative branches of pentose phosphate pathway
Pathway class: Pentose Phosphate Pathways
Sub-pathways: pentose phosphate pathway (non-oxidative branch); pentose phosphate pathway (oxidative branch) I
Evidence in the reference record: computational

Summary (from the reference record of this pathway):
General Information: The pentose phosphate pathway is an alternative way of oxidizing glucose. This oxidation is coupled with NADPH synthesis. The pathway has two primary reaction sequences: the pentose phosphate pathway (oxidative branch) I and the pentose phosphate pathway (non-oxidative branch). In the former, β-D-glucose 6-phosphate is oxidized to D-ribulose 5-phosphate; this step is the source of reducing equivalents for biosynthesis reactions in the shape of NADPH. The subsequent non-oxidative portion represents a series of transaldolase and transketolase reactions, in which D-ribulose 5-phosphate is converted into β-D-fructofuranose 6-phosphate and D-glyceraldehyde 3-phosphate. As a result this pathway is a source of reducing power and is also important for the conversion of hexoses to pentoses. This pathway is usually understood to be cytosolic. However, it was shown in spinach that the complete set of pentose phosphate pathway enzymes could be found in the chloroplasts of leaf cells, whereas only enzymes covering the first two steps of the pathway could be found in the cytosol [PMID 12228497].

Steps:
[pentose phosphate pathway (oxidative branch) I]
1. D-glucopyranose 6-phosphate + NADP+ => 6-phospho D-glucono-1,5-lactone + NADPH + H+ (EC 1.1.1.49; GLU6PDEHYDROG-RXN)
   enzyme: NADP+-dependent glucose-6-phosphate dehydrogenase, encoded by LUS10012339.G, LUS10012340.G, LUS10011340.G, LUS10032079.G, LUS10003134.G, LUS10006386.G, LUS10014615.G, LUS10014614.G
2. 6-phospho D-glucono-1,5-lactone + H2O => H+ + D-gluconate 6-phosphate (EC 3.1.1.31; 6PGLUCONOLACT-RXN)
   enzyme: 6-phosphogluconolactonase, encoded by LUS10037065.G, LUS10036919.G, LUS10022352.G
3. D-gluconate 6-phosphate + NADP+ => D-ribulose 5-phosphate + CO2 + NADPH (EC 1.1.1.44; RXN-9952)
   enzyme: 6-phosphogluconate dehydrogenase, decarboxylating, encoded by LUS10003043.G, LUS10034102.G, LUS10032341.G, LUS10024725.G, LUS10029098.G
[pentose phosphate pathway (non-oxidative branch)]
4. D-ribulose 5-phosphate <=> D-xylulose 5-phosphate (EC 5.1.3.1; RIBULP3EPIM-RXN)
   enzyme: ribulose-phosphate 3-epimerase, encoded by LUS10001653.G, LUS10019082.G, LUS10019083.G, LUS10015715.G, LUS10021627.G, LUS10032052.G, LUS10035219.G
5. D-ribulose 5-phosphate <=> D-ribose 5-phosphate (EC 5.3.1.6; RIB5PISOM-RXN)
   enzyme: ribose-5-phosphate isomerase, encoded by LUS10017770.G, LUS10009180.G, LUS10009181.G, LUS10026777.G, LUS10036094.G, LUS10015919.G, LUS10032450.G, LUS10042951.G, LUS10008059.G
6. D-ribose 5-phosphate + D-xylulose 5-phosphate <=> D-sedoheptulose 7-phosphate + D-glyceraldehyde 3-phosphate (EC 2.2.1.1; 1TRANSKETO-RXN)
   enzyme: transketolase, encoded by LUS10030283.G, LUS10007839.G, LUS10000789.G, LUS10031708.G, LUS10004750.G, LUS10031128.G
   follows step 4
7. D-sedoheptulose 7-phosphate + D-glyceraldehyde 3-phosphate <=> β-D-fructofuranose 6-phosphate + D-erythrose 4-phosphate (EC 2.2.1.2; TRANSALDOL-RXN)
   enzyme: transaldolase, encoded by LUS10032613.G, LUS10043136.G, LUS10032243.G, LUS10024606.G
8. D-erythrose 4-phosphate + D-xylulose 5-phosphate <=> β-D-fructofuranose 6-phosphate + D-glyceraldehyde 3-phosphate (EC 2.2.1.1; 2TRANSKETO-RXN)
   enzyme: transketolase, encoded by LUS10030283.G, LUS10007839.G, LUS10000789.G, LUS10031708.G, LUS10004750.G, LUS10031128.G

Genes (42): LUS10012339.G, LUS10012340.G, LUS10011340.G, LUS10032079.G, LUS10003134.G, LUS10006386.G, LUS10014615.G, LUS10014614.G, LUS10037065.G, LUS10036919.G, LUS10022352.G, LUS10003043.G, LUS10034102.G, LUS10032341.G, LUS10024725.G, LUS10029098.G, LUS10001653.G, LUS10019082.G, LUS10019083.G, LUS10015715.G, LUS10021627.G, LUS10032052.G, LUS10035219.G, LUS10017770.G, LUS10009180.G, LUS10009181.G, LUS10026777.G, LUS10036094.G, LUS10015919.G, LUS10032450.G, LUS10042951.G, LUS10008059.G, LUS10030283.G, LUS10007839.G, LUS10000789.G, LUS10031708.G, LUS10004750.G, LUS10031128.G, LUS10032613.G, LUS10043136.G, LUS10032243.G, LUS10024606.G
